Glycerophospholipid metabolism - Desulfobaculum bizertense
KEGG pathway pbiz00564
Organism: Desulfobaculum bizertense (Prokaryotes > Bacteria > Thermodesulfobacteriota > Desulfobaculum)
Projected from a reference pathway through KEGG orthologs, so not all of it need apply to this organism.
Class: Metabolism > Lipid metabolism

Phosphatidylethanolamine (PE) biosynthesis, PA => PS => PE (module M00093, complete in this genome):
1) Phosphatidate => CDP-diacylglycerol. CTP + Phosphatidate <=> Diphosphate + CDP-diacylglycerol (R01799, EC 2.7.7.41). Catalysed by phosphatidate cytidylyltransferase: LWC08_08385.
2) CDP-diacylglycerol => Phosphatidylserine. CDP-diacylglycerol + L-Serine <=> CMP + Phosphatidylserine (R01800, EC 2.7.8.8). Catalysed by CDP-diacylglycerol---serine O-phosphatidyltransferase: pssA (LWC08_00965).
3) Phosphatidylserine => Phosphatidylethanolamine. Phosphatidylserine <=> Phosphatidylethanolamine + CO2 (R02055, EC 4.1.1.65). Catalysed by phosphatidylserine decarboxylase: LWC08_00960.

Further reactions:
1,2-Diacyl-sn-glycerol => Phosphatidate. ATP + 1,2-Diacyl-sn-glycerol <=> ADP + Phosphatidate (R02240, EC 2.7.1.107). Catalysed by diacylglycerol kinase (ATP): LWC08_04485.
sn-Glycero-3-phosphocholine => sn-Glycerol 3-phosphate + Choline. sn-Glycero-3-phosphocholine + H2O <=> Choline + sn-Glycerol 3-phosphate (R01030, EC 3.1.4.46). Catalysed by glycerophosphoryl diester phosphodiesterase: LWC08_01410.
sn-Glycerol 3-phosphate <=> Glycerone phosphate. sn-Glycerol 3-phosphate + NAD+ <=> Glycerone phosphate + NADH + H+ (R00842, EC 1.1.1.94). Catalysed by glycerol-3-phosphate dehydrogenase (NAD(P)+): LWC08_10835.
1-Acyl-sn-glycerol 3-phosphate => Phosphatidate. Phosphatidate + CoA <=> 1-Acyl-sn-glycerol 3-phosphate + Acyl-CoA (R02241, EC 2.3.1.51). Catalysed by 1-acyl-sn-glycerol-3-phosphate acyltransferase: LWC08_13810.
sn-Glycerol 3-phosphate <=> Glycerone phosphate. sn-Glycerol 3-phosphate + NADP+ <=> Glycerone phosphate + NADPH + H+ (R00844, EC 1.1.1.94). Catalysed by glycerol-3-phosphate dehydrogenase (NAD(P)+): LWC08_10835.
sn-Glycerol 3-phosphate <=> Glycerone phosphate. sn-Glycerol 3-phosphate + FAD <=> Glycerone phosphate + FADH2 (R00848, EC 1.1.5.3). Catalysed by glycerol-3-phosphate dehydrogenase: LWC08_14215, glpA (LWC08_08180); glycerol-3-phosphate dehydrogenase subunit B: glpB (LWC08_14220), glpB (LWC08_08175).
sn-Glycerol 3-phosphate => 1-Acyl-sn-glycerol 3-phosphate. Acyl phosphate + sn-Glycerol 3-phosphate <=> 1-Acyl-sn-glycerol 3-phosphate + Orthophosphate (R12241, EC 2.3.1.275). Catalysed by acyl phosphate:glycerol-3-phosphate acyltransferase: plsY (LWC08_11910).
sn-Glycero-3-phosphoethanolamine => Ethanolamine + sn-Glycerol 3-phosphate. sn-Glycero-3-phosphoethanolamine + H2O <=> Ethanolamine + sn-Glycerol 3-phosphate (R01470, EC 3.1.4.46). Catalysed by glycerophosphoryl diester phosphodiesterase: LWC08_01410.
CDP-diacylglycerol => Phosphatidylglycerophosphate. CDP-diacylglycerol + sn-Glycerol 3-phosphate <=> CMP + Phosphatidylglycerophosphate (R01801, EC 2.7.8.5). Catalysed by CDP-diacylglycerol---glycerol-3-phosphate 3-phosphatidyltransferase: pgsA (LWC08_04975).
Phosphatidylglycerophosphate => Phosphatidylglycerol. Phosphatidylglycerophosphate + H2O <=> Phosphatidylglycerol + Orthophosphate (R02029, EC 3.1.3.27). Catalysed by phosphatidylglycerophosphatase A: LWC08_00770.
CDP-diacylglycerol + Phosphatidylglycerol => Cardiolipin. Phosphatidylglycerol + CDP-diacylglycerol <=> Cardiolipin + CMP (R02030, EC 2.7.8.41). Catalysed by cardiolipin synthase (CMP-forming): LWC08_03320.

Modules complete in this genome:
Phosphatidylethanolamine (PE) biosynthesis, PA => PS => PE (M00093)
